Organism: Fimbriimonas ginsengisoli Gsoil 348. Proteins placed by automatic annotation (unreviewed entries).

Sub-pathway: AMP from IMP
Step 1 of 2: adenylosuccinate synthase (EC 6.3.4.4). Genes: purA (OP10G_2025, A0A068NPA1)
  IMP + L-aspartate + GTP = N(6)-(1,2-dicarboxyethyl)-AMP + GDP + phosphate + 2 H(+) [RHEA:15753]
Step 2 of 2: adenylosuccinate lyase (EC 4.3.2.2). Genes: OP10G_4001 (A0A068NYT2)
  (2S)-2-[5-amino-1-(5-phospho-beta-D-ribosyl)imidazole-4-carboxamido]succinate = 5-amino-1-(5-phospho-beta-D-ribosyl)imidazole-4-carboxamide + fumarate [RHEA:23920]
  N(6)-(1,2-dicarboxyethyl)-AMP = fumarate + AMP [RHEA:16853]

Pathway: AMP biosynthesis via de novo pathway (purine metabolism) in Fimbriimonas ginsengisoli Gsoil 348.
